A KEGG organism pathway
Organism: Roseomonas sp. FDAARGOS_362 (Prokaryotes > Bacteria > Alphaproteobacteria > Roseomonas)
Genes are placed on KEGG's reference pathway by orthology. The organism may not use every step.

[Interactions and regulation (reference wiring, genes placed by orthology)]
- ptsP activates CTJ15_20245 [ptsH] by phosphorylation.
- CTJ15_20245 [ptsH] activates CTJ15_20250 [manXa] by phosphorylation.
- CTJ15_20250 [manXa] is linked to D-Mannose 6-phosphate (relation type not given).
- ptsP activates ptsP/CTJ15_20245 [ptsH] by phosphorylation.
- ptsP/CTJ15_20245 [ptsH] activates CTJ15_21385 [fruA] by phosphorylation.
- D-Mannose is linked to CTJ15_20250 [manXa] (relation type not given).
- pfkB is linked to beta-D-Fructose 1,6-bisphosphate (relation type not given).

[Genes]
- ptsP (CTJ15_20240): phosphoenolpyruvate--protein phosphotransferase [K08483; EC 2.7.3.9]
- CTJ15_20245: HPr family phosphocarrier protein [K02784]
- CTJ15_20250: PTS fructose transporter subunit IIA [K02793; EC 2.7.1.191]
- ptsP (CTJ15_21375): phosphoenolpyruvate--protein phosphotransferase [K23993; EC 2.7.3.9, 2.7.1.202]
- CTJ15_21385: PTS fructose transporter subunit EIIBC [K02770; EC 2.7.1.202]
- pfkB (CTJ15_21380): 1-phosphofructokinase [K00882; EC 2.7.1.56]

This pathway is Phosphotransferase system (PTS) - Roseomonas sp. FDAARGOS_362.
KEGG pathway ros02060
Class: Environmental Information Processing > Membrane transport
